L-cysteine biosynthesis in Photobacterium sanctipauli

Class: Amino-acid biosynthesis. Proteins placed by automatic annotation (unreviewed entries).

Sub-pathway: L-cysteine from L-serine
Step 1 of 2: serine O-acetyltransferase (EC 2.3.1.30). Genes: C9I98_12940 (A0A2T3NSY3)
  L-serine + acetyl-CoA = O-acetyl-L-serine + CoA [RHEA:24560]
Step 2 of 2: cysteine synthase (EC 2.5.1.47). Genes: cysK (C9I98_11755, A0A2T3NTH8)
  O-acetyl-L-serine + hydrogen sulfide = L-cysteine + acetate [RHEA:14829]
